Tetrahydrofolylpolyglutamate biosynthesis in Austrofundulus limnaeus

Class: Cofactor biosynthesis. Proteins placed by automatic annotation (unreviewed entries).

Member: tetrahydrofolate synthase (EC 6.3.2.17). Genes: fpgs (A0A2I4CSR9)
  (6S)-5,6,7,8-tetrahydrofolyl-(gamma-L-Glu)(n) + L-glutamate + ATP = (6S)-5,6,7,8-tetrahydrofolyl-(gamma-L-Glu)(n+1) + ADP + phosphate + H(+) [RHEA:10580]
